MapMan bin: Protein translocation > endoplasmic reticulum > co-translational insertion system > SRP (signal recognition particle) complex > component SRP68
Species: Brachypodium distachyon
Database: MapMan bin assignment (PLAZA 5.0)
Identifier: 23.3.1.1.6
Parent bin: Protein translocation > endoplasmic reticulum > co-translational insertion system > SRP (signal recognition particle) complex

Genes assigned to this bin (1):
- LOC100830023 (signal recognition particle subunit SRP68)
